FMN biosynthesis in Puniceispirillum marinum (SeqCode)

Class: Cofactor biosynthesis. Proteins placed by automatic annotation (unreviewed entries).

Sub-pathway: FMN from riboflavin (ATP route)
Step 1 of 1: riboflavin kinase (EC 2.7.1.26); FAD synthase (EC 2.7.7.2). Genes: SAR116_1145 (D5BSZ1)
  riboflavin + ATP = FMN + ADP + H(+) [RHEA:14357]
  FMN + ATP + H(+) = FAD + diphosphate [RHEA:17237]
